Organism: Streptococcus peroris ATCC 700780. Proteins placed by automatic annotation (unreviewed entries).

Sub-pathway: NH(3) and pyruvate from L-alanine
Step 1 of 1: alanine dehydrogenase (EC 1.4.1.1). Genes: ald (HMPREF9180_0948, E8KBU3)
  L-alanine + NAD(+) + H2O = pyruvate + NH4(+) + NADH + H(+) [RHEA:18405]

Pathway: L-alanine degradation via dehydrogenase pathway (amino-acid degradation) in Streptococcus peroris ATCC 700780.
